spermidine biosynthesis I

Organism: Brassica oleracea var. oleracea
Source: Boleracea_oleraceaCyc enzyme list, placed on PMN pathways by enzyme name (computationally predicted pathway/genome database)

Identifier: BSUBPOLYAMSYN-PWY
Synonyms: arginine degradation to spermidine; spermidine biosynthesis
Pathway class: Spermidine Biosynthesis
Part of: L-methionine salvage cycle I (bacteria and plants); superpathway of polyamine biosynthesis II; superpathway of polyamine biosynthesis
Linked pathways: putrescine -> putrescine biosynthesis I -> putrescine biosynthesis III; S-adenosyl-L-methionine -> S-adenosyl-L-methionine biosynthesis
Evidence in the reference record: experimental

Summary (from the reference record of this pathway):
General Information: The polyamines (the most common of which are putrescine, spermidine and spermine) are a group of positively charged organic polycations that are involved in many biological processes, including binding to nucleic acids, stabilizing membranes, and stimulating several enzymes. In plants, polyamines have been involved in senescence and morphogenesis [PMID 11537482]. Their specific molecular functions in vivo are however not yet fully understood. putrescine and spermidine are found in all life forms, and spermine is found mostly in eukaryotes. spermidine is formed by the addition of a propylamine moiety to putrescine, catalyzed by an aminopropyltransferase termed spermidine synthase. The propylamine group is transferred from S-adenosyl 3-(methylthio)propylamine, which is produced by the action of the pyruvoyl-containing enzyme adenosylmethionine decarboxylase. The other product of the aminopropyltransferase reaction is S-methyl-5'-thioadenosine (MTA), which is recycled back to L-methionine.

Steps:
1. S-adenosyl-L-methionine + H+ => S-adenosyl 3-(methylsulfanyl)propylamine + CO2 (EC 4.1.1.50; SAMDECARB-RXN)
   enzyme: S-adenosylmethionine decarboxylase, encoded by Bo1g157340, Bo9g163750, Bo1g119250, Bo3g184280, Bo9g154470, Bo3g093710, Bo6g087110, Bo3g013430, Bo7g016180, Bo9g163640, Bo00629s110, Bo5g152620, Bo8g034240, Bo3g010810, Bo3g055620
2. putrescine + S-adenosyl 3-(methylsulfanyl)propylamine => H+ + spermidine + S-methyl-5'-thioadenosine (EC 2.5.1.16; SPERMIDINESYN-RXN)
   enzyme: spermidine synthase, encoded by Bo5g039840, Bo7g055960, Bo7g055950, Bo8g074990, Bo9g178910, Bo9g109790, Bo2g046140, Bo7g055940

Genes (23): Bo1g157340, Bo9g163750, Bo1g119250, Bo3g184280, Bo9g154470, Bo3g093710, Bo6g087110, Bo3g013430, Bo7g016180, Bo9g163640, Bo00629s110, Bo5g152620, Bo8g034240, Bo3g010810, Bo3g055620, Bo5g039840, Bo7g055960, Bo7g055950, Bo8g074990, Bo9g178910, Bo9g109790, Bo2g046140, Bo7g055940
